Organism: Saccharopolyspora terrae. Proteins placed by automatic annotation (unreviewed entries).

Other members. Genes: pafA (E1181_10295, A0A4R4VPX1)

Pathway: protein pupylation (protein modification) in Saccharopolyspora terrae.
